TCA cycle in Candidatus Heimdallarchaeota archaeon bin272

Genome GCA_020348965.1 (Asgardarchaeota); 10 of 16 orthologous groups present.

- GltA, Citrate synthase (COG0372; EC 2.3.3.16): JSV04_00595 (UCE13687.1, 611 aa), JSV04_04675 (UCE14475.1, 265 aa), JSV04_06080 (UCE15152.1, 52 aa), JSV04_07155 (UCE14949.1, 402 aa), JSV04_11810 (UCE12864.1, 712 aa)
  oxaloacetate + acetyl-CoA + H2O = citrate + CoA + H(+)
- AcnA, Aconitase A (COG1048; EC 4.2.1.3): JSV04_03720 (UCE14291.1, 555 aa), JSV04_14265 (UCE13335.1, 897 aa)
  citrate = D-threo-isocitrate
- LeuB, Isocitrate dehydrogenase (COG0473; EC 1.1.1.42): JSV04_00590 (UCE13686.1, 399 aa), JSV04_02120 (UCE13986.1, 372 aa)
  D-threo-isocitrate + NADP(+) = 2-oxoglutarate + CO2 + NADPH
- SucD, Succinyl-CoA synthetase, alpha subunit (COG0074; EC 6.2.1.5): JSV04_00595 (UCE13687.1, 611 aa), JSV04_05760 (UCE14685.1, 222 aa), JSV04_11810 (UCE12864.1, 712 aa)
  succinate + ATP + CoA = succinyl-CoA + ADP + phosphate
- SucC, Succinyl-CoA synthetase, beta subunit (COG0045; EC 6.2.1.5): JSV04_00600 (UCE13688.1, 427 aa), JSV04_02620 (UCE14082.1, 280 aa), JSV04_11815 (UCE12865.1, 428 aa)
  succinate + ATP + CoA = succinyl-CoA + ADP + phosphate
- SdhA, Succinate dehydrogenase, flavoprotein subunit (COG1053; EC 1.3.5.1): JSV04_02590 (UCE14076.1, 166 aa), JSV04_06015 (UCE15150.1, 317 aa)
  a quinone + succinate = fumarate + a quinol
- SdhB/FrdB, Succinate dehydrogenase, Fe-S protein subunit (COG0479; EC 1.3.5.1): JSV04_02595 (UCE14077.1, 243 aa)
  a quinone + succinate = fumarate + a quinol
- TtdA, Fumarate hydratase class I, N-terminal domain (COG1951; EC 4.2.1.2): JSV04_02610 (UCE14080.1, 300 aa)
  (S)-malate = fumarate + H2O
- FumA, Fumarate hydratase class I, C-terminal domain (COG1838; EC 4.2.1.2): JSV04_02615 (UCE14081.1, 201 aa)
  (S)-malate = fumarate + H2O
- FumC, Fumarase hydratase, class II (COG0114; EC 4.2.1.2): JSV04_14270 (UCE13336.1, 469 aa)
  (S)-malate = fumarate + H2O
Not found in this genome: AcnB (COG1049), Icd (COG0538), IcdM (COG2838), SucA (COG0567), Mdh (COG0039), AllD (COG2055)
